Lipid IV(A) biosynthesis in Sinorhizobium sojae CCBAU 05684

Class: Glycolipid biosynthesis. Proteins placed by automatic annotation (unreviewed entries).

Sub-pathway: lipid IV(A) from (3R)-3-hydroxytetradecanoyl-[acyl-carrier-protein] and UDP-N-acetyl-alpha-D-glucosamine
Step 1 of 6: acyl-[acyl-carrier-protein]--UDP-N-acetylglucosamine O-acyltransferase (EC 2.3.1.129). Genes: lpxA (SJ05684_c13490, A0A249PAV1)
  a (3R)-hydroxyacyl-[ACP] + UDP-N-acetyl-alpha-D-glucosamine = a UDP-3-O-[(3R)-3-hydroxyacyl]-N-acetyl-alpha-D-glucosamine + holo-[ACP] [RHEA:67812]
Step 2 of 6: UDP-3-O-acyl-N-acetylglucosamine deacetylase (EC 3.5.1.108). Genes: lpxC (SJ05684_c22500, A0A249PCP5)
  a UDP-3-O-[(3R)-3-hydroxyacyl]-N-acetyl-alpha-D-glucosamine + H2O = a UDP-3-O-[(3R)-3-hydroxyacyl]-alpha-D-glucosamine + acetate [RHEA:67816]
Step 6 of 6: tetraacyldisaccharide 4'-kinase (EC 2.7.1.130). Genes: lpxK (SJ05684_c04110, A0A249P841)
  a lipid A disaccharide + ATP = a lipid IVA + ADP + H(+) [RHEA:67840]
